Organism: Glycine max
Source: MapMan bin assignment (PLAZA 5.0)

Genes assigned to this bin (2):
- LOC100783683 (uncharacterized LOC100783683)
- LOC100527672 (uncharacterized LOC100527672)

MapMan bin: Lipid metabolism > glycerolipid biosynthesis > phosphatidylethanolamine > mitochondrial phosphatidylserine decarboxylation pathway > membrane juxtaposition-dependent route > MICOS complex > component Mic10
Identifier: 5.2.4.3.2.1.2
Parent bin: Lipid metabolism > glycerolipid biosynthesis > phosphatidylethanolamine > mitochondrial phosphatidylserine decarboxylation pathway > membrane juxtaposition-dependent route > MICOS complex
